Cysteine and methionine metabolism - Blautia hydrogenotrophica
KEGG pathway bhv00270
Organism: Blautia hydrogenotrophica (Prokaryotes > Bacteria > Clostridia > Blautia)
The steps and any description are KEGG's general ones. This genome's genes are matched to them by orthology.
Class: Metabolism > Amino acid metabolism

[Cysteine biosynthesis, serine => cysteine (module M00021, complete in this genome)]
(1) L-Serine <=> O-Acetyl-L-serine. L-Serine + Acetyl-CoA <=> O-Acetyl-L-serine + CoA (R00586, EC 2.3.1.30). Catalysed by serine O-acetyltransferase: BLHYD_08820.
(2) O-Acetyl-L-serine + Hydrogen sulfide => L-Cysteine. O-Acetyl-L-serine + Hydrogen sulfide <=> L-Cysteine + Acetate (R00897, EC 2.5.1.47). Catalysed by cysteine synthase: cysK_1 (BLHYD_08810), cysK_2 (BLHYD_15980), cysK_3 (BLHYD_21020).

[Methionine biosynthesis, aspartate => homoserine => methionine (module M00017, partly present)]
(1) L-Aspartate => 4-Phospho-L-aspartate. ATP + L-Aspartate <=> ADP + 4-Phospho-L-aspartate (R00480, EC 2.7.2.4). Catalysed by aspartate kinase: yclM (BLHYD_08150).
(2) 4-Phospho-L-aspartate => L-Aspartate 4-semialdehyde. L-Aspartate 4-semialdehyde + Orthophosphate + NADP+ <=> 4-Phospho-L-aspartate + NADPH + H+ (R02291, EC 1.2.1.11). Catalysed by aspartate-semialdehyde dehydrogenase: asd2 (BLHYD_17720).
(3) L-Aspartate 4-semialdehyde <=> L-Homoserine. L-Homoserine + NAD+ <=> L-Aspartate 4-semialdehyde + NADH + H+ (R01773, EC 1.1.1.3). Catalysed by homoserine dehydrogenase: hom_1 (BLHYD_03510), hom_2 (BLHYD_20380). Alternatively: L-Homoserine + NADP+ <=> L-Aspartate 4-semialdehyde + NADPH + H+ (R01775, EC 1.1.1.3). Catalysed by homoserine dehydrogenase: hom_1, hom_2.
(4) L-Homoserine <=> O-Succinyl-L-homoserine. Succinyl-CoA + L-Homoserine <=> CoA + O-Succinyl-L-homoserine (R01777, EC 2.3.1.46). Catalysed by homoserine O-succinyltransferase/O-acetyltransferase: metAA (BLHYD_13070).
(5) O-Succinyl-L-homoserine => L-Cystathionine. Reaction R03260. No gene is listed for this step.
(6) From the product of step 3: L-Homoserine => O-Phospho-L-homoserine. Reaction R01771. No gene is listed for this step.
(7) O-Phospho-L-homoserine => L-Cystathionine. Reaction R13363. No gene is listed for this step.
(8) L-Cystathionine => L-Homocysteine. Reaction R01286. No gene is listed for this step.
(9) L-Homocysteine => L-Methionine. 5-Methyltetrahydrofolate + L-Homocysteine <=> Tetrahydrofolate + L-Methionine (R00946, EC 2.1.1.13). Catalysed by 5-methyltetrahydrofolate--homocysteine methyltransferase: yitJ_2 (BLHYD_18570).

[Cysteine biosynthesis, methionine => cysteine (module M00609, partly present)]
(1) L-Methionine => S-Adenosyl-L-methionine. Orthophosphate + Diphosphate + S-Adenosyl-L-methionine <=> ATP + L-Methionine + H2O (R00177, EC 2.5.1.6). Catalysed by S-adenosylmethionine synthetase: metK (BLHYD_00130).
(2) S-Adenosyl-L-methionine => S-Adenosyl-L-homocysteine. Reaction R10404. No gene is listed for this step.
(3) S-Adenosyl-L-homocysteine => S-Ribosyl-L-homocysteine. S-Adenosyl-L-homocysteine + H2O <=> S-Ribosyl-L-homocysteine + Adenine (R00194, EC 3.2.2.9). Catalysed by adenosylhomocysteine nucleosidase: mtnN_1 (BLHYD_03120), mtnN_2 (BLHYD_18490).
(4) S-Ribosyl-L-homocysteine => L-Homocysteine. S-Ribosyl-L-homocysteine <=> (S)-4,5-Dihydroxypentane-2,3-dione + L-Homocysteine (R01291, EC 4.4.1.21). Catalysed by S-ribosylhomocysteine lyase: luxS (BLHYD_19090).
(5) L-Homocysteine => L-Cystathionine. Reaction R10305. No gene is listed for this step.
(6) L-Cystathionine <=> L-Cysteine. Reaction R01001. No gene is listed for this step.

[Further reactions]
5'-Methylthioadenosine => 5-Methylthio-D-ribose. 5'-Methylthioadenosine + H2O <=> Adenine + 5-Methylthio-D-ribose (R01401, EC 3.2.2.9). Catalysed by adenosylhomocysteine nucleosidase: mtnN_1, mtnN_2.
5'-Methylthioadenosine => S-Methyl-5-thio-D-ribose 1-phosphate. 5'-Methylthioadenosine + Orthophosphate <=> Adenine + S-Methyl-5-thio-D-ribose 1-phosphate (R01402, EC 2.4.2.28). Catalysed by purine-nucleoside/S-methyl-5'-thioadenosine phosphorylase / adenosine deaminase: BLHYD_15280.
2-Hydroxy-3-keto-5-methylthiopentenyl-1-phosphate => 1,2-Dihydroxy-5-(methylthio)pent-1-en-3-one. 2-Hydroxy-3-keto-5-methylthiopentenyl-1-phosphate + H2O <=> 1,2-Dihydroxy-5-(methylthio)pent-1-en-3-one + Orthophosphate (R07394, EC 3.1.3.87). Catalysed by 2-hydroxy-3-keto-5-methylthiopentenyl-1-phosphate phosphatase: mtnX (BLHYD_02910).
4-Methylthio-2-oxobutanoic acid => L-Methionine. 4-Methylthio-2-oxobutanoic acid + L-Glutamate <=> L-Methionine + 2-Oxoglutarate (R07396, EC 2.6.1.57). Catalysed by aromatic-amino-acid transaminase: hisC_2 (BLHYD_07490).
Methanethiol => L-Methionine. O-Acetyl-L-homoserine + Methanethiol <=> L-Methionine + Acetate (R00651, EC 2.5.1.49). Catalysed by O-acetylhomoserine (thiol)-lyase: BLHYD_08890, BLHYD_21030.
L-Homoserine => O-Acetyl-L-homoserine. Acetyl-CoA + L-Homoserine <=> CoA + O-Acetyl-L-homoserine (R01776, EC 2.3.1.31). Catalysed by homoserine O-succinyltransferase/O-acetyltransferase: metAA.
O-Acetyl-L-homoserine => L-Homocysteine. O-Acetyl-L-homoserine + Hydrogen sulfide <=> L-Homocysteine + Acetate (R01287, EC 2.5.1.49). Catalysed by O-acetylhomoserine (thiol)-lyase: BLHYD_08890, BLHYD_21030.
O-Acetyl-L-homoserine => L-Homocysteine. O-Acetyl-L-homoserine + Thiosulfate + Thioredoxin + H+ <=> L-Homocysteine + Sulfite + Thioredoxin disulfide + Acetate (R02026). Catalysed by O-acetylhomoserine (thiol)-lyase: BLHYD_08890, BLHYD_21030.
2-Oxobutanoate <=> (S)-2-Aminobutanoate. (S)-2-Aminobutanoate + 2-Oxoglutarate <=> 2-Oxobutanoate + L-Glutamate (R10991, EC 2.6.1.42). Catalysed by branched-chain amino acid aminotransferase: ilvE_1 (BLHYD_05180), ilvE_2 (BLHYD_17410).
3-Sulfino-L-alanine => 3-Sulfinylpyruvate. 3-Sulfino-L-alanine + 2-Oxoglutarate <=> 3-Sulfinylpyruvate + L-Glutamate (R02619, EC 2.6.1.1). Catalysed by aspartate aminotransferase: dapX (BLHYD_02000), BLHYD_10140, BLHYD_26900; aspartate aminotransferase: aspC_1 (BLHYD_03340).
L-Cysteine <=> Mercaptopyruvate. L-Cysteine + 2-Oxoglutarate <=> Mercaptopyruvate + Glutamate (R00896, EC 2.6.1.1). Catalysed by aspartate aminotransferase: dapX, BLHYD_10140, BLHYD_26900; aspartate aminotransferase: aspC_1.
L-Cysteate <=> 3-Sulfopyruvate. L-Cysteate + 2-Oxoglutarate <=> 3-Sulfopyruvate + L-Glutamate (R02433, EC 2.6.1.1). Catalysed by aspartate aminotransferase: dapX, BLHYD_10140, BLHYD_26900; aspartate aminotransferase: aspC_1.
L-Cysteine <=> D-Cysteine (R00903, EC 5.1.1.10). Catalysed by amino-acid racemase: ygeA (BLHYD_02490).
D-Cysteine => Pyruvate. D-Cysteine + H2O <=> Hydrogen sulfide + Ammonia + Pyruvate (R01874, EC 4.4.1.15). Catalysed by D-cysteine desulfhydrase: dcyD (BLHYD_04250).
L-Serine => Dehydroalanine. L-Serine <=> Dehydroalanine + H2O (R00590, EC 4.3.1.17). Catalysed by L-serine dehydratase: sdhB (BLHYD_01440), sdhA (BLHYD_01450).
O-Phospho-L-serine <=> 3-Phosphonooxypyruvate. O-Phospho-L-serine + 2-Oxoglutarate <=> 3-Phosphonooxypyruvate + L-Glutamate (R04173, EC 2.6.1.52). Catalysed by phosphoserine aminotransferase: serC (BLHYD_18730).
3-Phosphonooxypyruvate <=> 3-Phospho-D-glycerate. 3-Phospho-D-glycerate + NAD+ <=> 3-Phosphonooxypyruvate + NADH + H+ (R01513, EC 1.1.1.95). Catalysed by D-3-phosphoglycerate dehydrogenase / 2-oxoglutarate reductase: BLHYD_09800, BLHYD_11530, serA (BLHYD_18720), ghrB_3 (BLHYD_32670), BLHYD_34290.
O-Phospho-L-serine => L-Cysteine. O-Phospho-L-serine + Hydrogen sulfide <=> L-Cysteine + Orthophosphate (R07274, EC 2.5.1.47). Catalysed by cysteine synthase: cysK_1, cysK_2, cysK_3.

[Modules complete in this genome]
Cysteine biosynthesis, serine => cysteine (M00021)
